Pathway: Phosphatidylinositol signaling system - Bombus pascuorum (common carder bee)
KEGG pathway bpas04070
Organism: Bombus pascuorum (common carder bee) (Eukaryotes > Animals > Insects > Hymenoptera)
Derived from the reference map by orthology, which does not show that the pathway is active here.
Class: Environmental Information Processing > Signal transduction

Reactions:
  1D-myo-Inositol 3-phosphate => myo-Inositol. 1D-myo-Inositol 3-phosphate + H2O <=> myo-Inositol + Orthophosphate (R01187, EC 3.1.3.25). Catalysed by myo-inositol-1(or 4)-monophosphatase: 132906016, 132906017, 132914229, 132904740.
  myo-Inositol + CDP-diacylglycerol => 1-Phosphatidyl-D-myo-inositol. CDP-diacylglycerol + myo-Inositol <=> CMP + 1-Phosphatidyl-D-myo-inositol (R01802, EC 2.7.8.11). Catalysed by CDP-diacylglycerol--inositol 3-phosphatidyltransferase: Pis (132906897).
  1-Phosphatidyl-D-myo-inositol => 1,2-Diacyl-sn-glycerol + Inositol 1-phosphate. 1-Phosphatidyl-D-myo-inositol + H2O <=> Inositol 1-phosphate + 1,2-Diacyl-sn-glycerol (R03332, EC 3.1.4.11). Catalysed by phosphatidylinositol phospholipase C, gamma-1: sl (132913090); phosphatidylinositol phospholipase C, beta: Plc21C (132910038), 132906252, 132908238; phosphatidylinositol phospholipase C, epsilon: 132909518.
  Inositol 1-phosphate => myo-Inositol. Inositol 1-phosphate + H2O <=> myo-Inositol + Orthophosphate (R01185, EC 3.1.3.25). Catalysed by myo-inositol-1(or 4)-monophosphatase: 132906016, 132906017, 132914229, 132904740.
  1,2-Diacyl-sn-glycerol => Phosphatidate. ATP + 1,2-Diacyl-sn-glycerol <=> ADP + Phosphatidate (R02240, EC 2.7.1.107). Catalysed by diacylglycerol kinase (ATP): 132910008, rdgA (132915527), Dgk (132911039), Dgkepsilon (132913329), 132909228.
  Phosphatidate => CDP-diacylglycerol. CTP + Phosphatidate <=> Diphosphate + CDP-diacylglycerol (R01799, EC 2.7.7.41). Catalysed by phosphatidate cytidylyltransferase: Cds (132908567).
  1-Phosphatidyl-D-myo-inositol => 1-Phosphatidyl-1D-myo-inositol 4-phosphate. ATP + 1-Phosphatidyl-D-myo-inositol <=> ADP + 1-Phosphatidyl-1D-myo-inositol 4-phosphate (R03361, EC 2.7.1.67). Catalysed by phosphatidylinositol 4-kinase A: Pi4KIIIalpha (132914352); phosphatidylinositol 4-kinase type 2: Pi4KIIalpha (132911734); phosphatidylinositol 4-kinase B: fwd (132913930).
  1-Phosphatidyl-1D-myo-inositol 4-phosphate => 1-Phosphatidyl-D-myo-inositol 4,5-bisphosphate. ATP + 1-Phosphatidyl-1D-myo-inositol 4-phosphate <=> ADP + 1-Phosphatidyl-D-myo-inositol 4,5-bisphosphate (R03469, EC 2.7.1.68). Catalysed by 1-phosphatidylinositol-4-phosphate 5-kinase: PIP5K59B (132910324).
  1-Phosphatidyl-D-myo-inositol 4,5-bisphosphate => D-myo-Inositol 1,4,5-trisphosphate + 1,2-Diacyl-sn-glycerol. 1-Phosphatidyl-D-myo-inositol 4,5-bisphosphate + H2O <=> D-myo-Inositol 1,4,5-trisphosphate + 1,2-Diacyl-sn-glycerol (R03435, EC 3.1.4.11). Catalysed by phosphatidylinositol phospholipase C, gamma-1: sl; phosphatidylinositol phospholipase C, beta: Plc21C, 132906252, 132908238; phosphatidylinositol phospholipase C, epsilon: 132909518.
  1D-myo-Inositol 1,4-bisphosphate => myo-Inositol 4-phosphate. 1D-myo-Inositol 1,3,4-trisphosphate + H2O <=> D-myo-Inositol 3,4-bisphosphate + Orthophosphate (R03427, EC 3.1.3.57). Catalysed by inositol polyphosphate 1-phosphatase: Ipp (132906627).
  myo-Inositol 4-phosphate => myo-Inositol. myo-Inositol 4-phosphate + H2O <=> myo-Inositol + Orthophosphate (R01186, EC 3.1.3.25). Catalysed by myo-inositol-1(or 4)-monophosphatase: 132906016, 132906017, 132914229, 132904740.
  D-myo-Inositol 1,4,5-trisphosphate => 1D-myo-Inositol 1,3,4,5-tetrakisphosphate. ATP + D-myo-Inositol 1,4,5-trisphosphate <=> ADP + 1D-myo-Inositol 1,3,4,5-tetrakisphosphate (R03433, EC 2.7.1.127). Catalysed by 1D-myo-inositol-triphosphate 3-kinase: IP3K2 (132907482), IP3K1 (132905359).
  1D-myo-Inositol 1,3,4-trisphosphate => D-myo-Inositol 3,4-bisphosphate. 1D-myo-Inositol 1,4-bisphosphate + H2O <=> myo-Inositol 4-phosphate + Orthophosphate (R03393, EC 3.1.3.57). Catalysed by inositol polyphosphate 1-phosphatase: Ipp.
  1D-myo-Inositol 1,3,4-trisphosphate => 1D-myo-Inositol 1,3,4,6-tetrakisphosphate. ATP + 1D-myo-Inositol 1,3,4-trisphosphate <=> ADP + 1D-myo-Inositol 1,3,4,6-tetrakisphosphate (R03429, EC 2.7.1.159). Catalysed by inositol-1,3,4-trisphosphate 5/6-kinase / inositol-tetrakisphosphate 1-kinase: 132909313.
  1D-myo-Inositol 1,3,4,6-tetrakisphosphate => 1D-myo-Inositol 1,3,4,5,6-pentakisphosphate. ATP + 1D-myo-Inositol 1,3,4,6-tetrakisphosphate <=> ADP + 1D-myo-Inositol 1,3,4,5,6-pentakisphosphate (R03478, EC 2.7.1.140). Catalysed by inositol-polyphosphate multikinase: Ipk2 (132904918).
  1D-myo-Inositol 1,3,4,5,6-pentakisphosphate => Phytic acid. Phytic acid + ADP <=> 1D-myo-Inositol 1,3,4,5,6-pentakisphosphate + ATP (R05202, EC 2.7.1.158). Catalysed by inositol-pentakisphosphate 2-kinase: Ipk1 (132908334).
  Phytic acid => 1-Diphosinositol pentakisphosphate. ATP + Phytic acid <=> ADP + 1-Diphosinositol pentakisphosphate (R05799, EC 2.7.4.24). Catalysed by inositol-hexakisphosphate/diphosphoinositol-pentakisphosphate 1-kinase: l(1)G0196 (132913552).
  1-Diphosinositol pentakisphosphate => 1D-myo-Inositol 1,5-bis(diphosphate) 2,3,4,6-tetrakisphosphate. ATP + 1-Diphosinositol pentakisphosphate <=> ADP + 1D-myo-Inositol 1,5-bis(diphosphate) 2,3,4,6-tetrakisphosphate (R10548, EC 2.7.4.21). Catalysed by inositol-hexakisphosphate 5-kinase: 132905837.
  Phytic acid => 5-PP-InsP5. ATP + Phytic acid <=> ADP + 5-PP-InsP5 (R09087, EC 2.7.4.21). Catalysed by inositol-hexakisphosphate 5-kinase: 132905837.
  5-PP-InsP5 => 1D-myo-Inositol 1,5-bis(diphosphate) 2,3,4,6-tetrakisphosphate. ATP + 5-PP-InsP5 <=> ADP + 1D-myo-Inositol 1,5-bis(diphosphate) 2,3,4,6-tetrakisphosphate (R08964, EC 2.7.4.24). Catalysed by inositol-hexakisphosphate/diphosphoinositol-pentakisphosphate 1-kinase: l(1)G0196.
  1D-myo-Inositol 1,3,4-trisphosphate => D-myo-Inositol 1,3-bisphosphate. 1D-myo-Inositol 1,3,4-trisphosphate + H2O <=> D-myo-Inositol 1,3-bisphosphate + Orthophosphate (R10950, EC 3.1.3.66). Catalysed by inositol polyphosphate-4-phosphatase: 132916651.
  1D-myo-Inositol 1,3,4,5-tetrakisphosphate => 1D-myo-Inositol 1,3,4,5,6-pentakisphosphate. ATP + 1D-myo-Inositol 1,3,4,5-tetrakisphosphate <=> ADP + 1D-myo-Inositol 1,3,4,5,6-pentakisphosphate (R10953, EC 2.7.1.151). Catalysed by inositol-polyphosphate multikinase: Ipk2.
  D-myo-Inositol 1,4,5-trisphosphate => 1D-myo-Inositol 1,4,5,6-tetrakisphosphate. ATP + D-myo-Inositol 1,4,5-trisphosphate <=> ADP + 1D-myo-Inositol 1,4,5,6-tetrakisphosphate (R05800, EC 2.7.1.151). Catalysed by inositol-polyphosphate multikinase: Ipk2.
  1D-myo-Inositol 1,4,5,6-tetrakisphosphate => 1D-myo-Inositol 1,3,4,5,6-pentakisphosphate. ATP + 1D-myo-Inositol 1,4,5,6-tetrakisphosphate <=> ADP + 1D-myo-Inositol 1,3,4,5,6-pentakisphosphate (R05801, EC 2.7.1.151). Catalysed by inositol-polyphosphate multikinase: Ipk2.
  1-Phosphatidyl-D-myo-inositol 4,5-bisphosphate => 1-Phosphatidyl-1D-myo-inositol 4-phosphate. 1-Phosphatidyl-D-myo-inositol 4,5-bisphosphate + H2O <=> 1-Phosphatidyl-1D-myo-inositol 4-phosphate + Orthophosphate (R04404, EC 3.1.3.36). Catalysed by inositol polyphosphate 5-phosphatase INPP5B/F: Ocrl (132904524); inositol polyphosphate 5-phosphatase INPP5E: INPP5E (132907043); synaptojanin: Synj (132910589).
  1-Phosphatidyl-1D-myo-inositol 4-phosphate => 1-Phosphatidyl-1D-myo-inositol 3,4-bisphosphate. ATP + 1-Phosphatidyl-1D-myo-inositol 4-phosphate <=> ADP + 1-Phosphatidyl-1D-myo-inositol 3,4-bisphosphate (R05795, EC 2.7.1.154). Catalysed by phosphatidylinositol-4-phosphate 3-kinase: Pi3K68D (132907028); phosphoinositide-3-kinase regulatory subunit alpha/beta/delta: Pi3K21B (132910786).
  1-Phosphatidyl-1D-myo-inositol 3,4-bisphosphate => 1-Phosphatidyl-1D-myo-inositol 3-phosphate. D-myo-Inositol 3,4-bisphosphate + H2O <=> 1D-myo-Inositol 3-phosphate + Orthophosphate (R04372, EC 3.1.3.66). Catalysed by inositol polyphosphate-4-phosphatase: 132916651.
  1-Phosphatidyl-1D-myo-inositol 3-phosphate => 1-Phosphatidyl-D-myo-inositol. 1-Phosphatidyl-1D-myo-inositol 3-phosphate + H2O <=> 1-Phosphatidyl-D-myo-inositol + Orthophosphate (R03363, EC 3.1.3.67). Catalysed by phosphatidylinositol-3,4,5-trisphosphate 3-phosphatase and dual-specificity protein phosphatase PTEN: Pten (132905509).
  1-Phosphatidyl-D-myo-inositol => 1-Phosphatidyl-1D-myo-inositol 3-phosphate. ATP + 1-Phosphatidyl-D-myo-inositol <=> ADP + 1-Phosphatidyl-1D-myo-inositol 3-phosphate (R03362, EC 2.7.1.137, 2.7.1.154). Catalysed by phosphatidylinositol 3-kinase: Pi3K59F (132915638); phosphatidylinositol-4-phosphate 3-kinase: Pi3K68D; phosphoinositide-3-kinase regulatory subunit alpha/beta/delta: Pi3K21B.
  1-Phosphatidyl-1D-myo-inositol 3-phosphate => 1-Phosphatidyl-1D-myo-inositol 3,5-bisphosphate. ATP + 1-Phosphatidyl-1D-myo-inositol 3-phosphate <=> ADP + 1-Phosphatidyl-1D-myo-inositol 3,5-bisphosphate (R05802, EC 2.7.1.150). Catalysed by 1-phosphatidylinositol-3-phosphate 5-kinase: fab1 (132909226).
  1-Phosphatidyl-1D-myo-inositol 3,5-bisphosphate => 1-Phosphatidyl-1D-myo-inositol 5-phosphate. 1-Phosphatidyl-1D-myo-inositol 3,5-bisphosphate + H2O <=> 1-Phosphatidyl-1D-myo-inositol 5-phosphate + Orthophosphate (R10928, EC 3.1.3.95). Catalysed by myotubularin-related protein 1/2: mtm (132905250); myotubularin-related protein 3/4: 132914622; myotubularin-related protein 6/7/8: Mtmr6 (132914849); myotubularin-related protein 14: EDTP (132914206).
  1-Phosphatidyl-1D-myo-inositol 5-phosphate => 1-Phosphatidyl-D-myo-inositol 4,5-bisphosphate. ATP + 1-Phosphatidyl-1D-myo-inositol 5-phosphate <=> ADP + 1-Phosphatidyl-D-myo-inositol 4,5-bisphosphate (R05803, EC 2.7.1.149). Catalysed by 1-phosphatidylinositol-5-phosphate 4-kinase: PIP4K (132913655).
  1-Phosphatidyl-D-myo-inositol 4,5-bisphosphate => Phosphatidylinositol-3,4,5-trisphosphate. ATP + 1-Phosphatidyl-D-myo-inositol 4,5-bisphosphate <=> ADP + Phosphatidylinositol-3,4,5-trisphosphate (R04545, EC 2.7.1.153). Catalysed by phosphatidylinositol-4,5-bisphosphate 3-kinase catalytic subunit alpha/beta/delta: Pi3K92E (132907559); phosphoinositide-3-kinase regulatory subunit alpha/beta/delta: Pi3K21B.
  Phosphatidylinositol-3,4,5-trisphosphate => 1-Phosphatidyl-D-myo-inositol 4,5-bisphosphate. Phosphatidylinositol-3,4,5-trisphosphate + H2O <=> 1-Phosphatidyl-D-myo-inositol 4,5-bisphosphate + Orthophosphate (R04513, EC 3.1.3.67). Catalysed by phosphatidylinositol-3,4,5-trisphosphate 3-phosphatase and dual-specificity protein phosphatase PTEN: Pten.
  1-Phosphatidyl-D-myo-inositol 4,5-bisphosphate => 1-Phosphatidyl-1D-myo-inositol 5-phosphate. 1-Phosphatidyl-D-myo-inositol 4,5-bisphosphate + H2O <=> 1-Phosphatidyl-1D-myo-inositol 5-phosphate + Orthophosphate (R08981, EC 3.1.3.78). Catalysed by phosphatidylinositol-4,5-bisphosphate 4-phosphatase: 132908822.
  Phosphatidylinositol-3,4,5-trisphosphate => 1-Phosphatidyl-1D-myo-inositol 3,4-bisphosphate. Phosphatidylinositol-3,4,5-trisphosphate + H2O <=> 1-Phosphatidyl-1D-myo-inositol 3,4-bisphosphate + Orthophosphate (R09827, EC 3.1.3.36). Catalysed by inositol polyphosphate 5-phosphatase INPP5B/F: Ocrl; inositol polyphosphate 5-phosphatase INPP5E: INPP5E; synaptojanin: Synj.
  1-Phosphatidyl-1D-myo-inositol 4-phosphate => 1,2-Diacyl-sn-glycerol + 1D-myo-Inositol 1,4-bisphosphate. 1-Phosphatidyl-1D-myo-inositol 4-phosphate + H2O <=> 1D-myo-Inositol 1,4-bisphosphate + 1,2-Diacyl-sn-glycerol (R10952, EC 3.1.4.11). Catalysed by phosphatidylinositol phospholipase C, gamma-1: sl; phosphatidylinositol phospholipase C, beta: Plc21C, 132906252, 132908238; phosphatidylinositol phospholipase C, epsilon: 132909518.
  1-Phosphatidyl-1D-myo-inositol 4-phosphate => 1-Phosphatidyl-D-myo-inositol. 1-Phosphatidyl-1D-myo-inositol 4-phosphate + H2O <=> 1-Phosphatidyl-D-myo-inositol + Orthophosphate (R11680, EC 3.1.3.-). Catalysed by phosphatidylinositol 4-phosphatase: Sac1 (132909439); phosphatidylinositol 4-phosphatase: sp3 (132912014).
  1-Phosphatidyl-D-myo-inositol => 1-Phosphatidyl-1D-myo-inositol 5-phosphate. ATP + 1-Phosphatidyl-D-myo-inositol <=> ADP + 1-Phosphatidyl-1D-myo-inositol 5-phosphate (R10951, EC 2.7.1.150). Catalysed by 1-phosphatidylinositol-3-phosphate 5-kinase: fab1.

Other genes on the map:
  132916887: putative inositol monophosphatase 3 [K15759; EC 3.1.3.7]
  Itpr (132907653): inositol 1,4,5-trisphosphate receptor isoform X1 [K04958]
  Pkc53E (132907569): protein kinase C, brain isozyme isoform X1 [K02677; EC 2.7.11.13]
  132911515: calmodulin-beta-like isoform X1 [K02183]
  132913679: calmodulin [K02183]
  132911627: calmodulin-like protein 4 [K02183]

Compounds on the reference map, across all species:
Calcium cation; myo-Inositol; CDP-diacylglycerol; Phosphatidate; 1,2-Diacyl-sn-glycerol; Inositol 1-phosphate; 1-Phosphatidyl-D-myo-inositol; Phytic acid; 1D-myo-Inositol 1,4-bisphosphate; 1D-myo-Inositol 1,3,4-trisphosphate; D-myo-Inositol 1,4,5-trisphosphate; 1D-myo-Inositol 1,3,4,5-tetrakisphosphate; 1-Phosphatidyl-1D-myo-inositol 4-phosphate; 1D-myo-Inositol 1,3,4,5,6-pentakisphosphate; myo-Inositol 4-phosphate; 1D-myo-Inositol 3-phosphate; D-myo-Inositol 1,3-bisphosphate; D-myo-Inositol 3,4-bisphosphate; 1D-myo-Inositol 1,3,4,6-tetrakisphosphate; 1-Phosphatidyl-1D-myo-inositol 3-phosphate; 1-Phosphatidyl-D-myo-inositol 4,5-bisphosphate; Phosphatidylinositol-3,4,5-trisphosphate; 1-Diphosinositol pentakisphosphate; 5-PP-InsP5; 1-Phosphatidyl-1D-myo-inositol 3,4-bisphosphate; 1D-myo-Inositol 1,4,5,6-tetrakisphosphate; 1-Phosphatidyl-1D-myo-inositol 3,5-bisphosphate; 1-Phosphatidyl-1D-myo-inositol 5-phosphate; 1D-myo-Inositol 1,5-bis(diphosphate) 2,3,4,6-tetrakisphosphate

Related pathways:
  Endocytosis
